Tetrahydrofolate biosynthesis in Paenibacillus aquistagni

Class: Cofactor biosynthesis. Proteins placed by automatic annotation (unreviewed entries).

Sub-pathway: 2-amino-4-hydroxy-6-hydroxymethyl-7,8-dihydropteridine diphosphate from 7,8-dihydroneopterin triphosphate
Step 3 of 4: dihydroneopterin aldolase (EC 4.1.2.25). Genes: SAMN06295960_4853 (A0A1X7LYV2)
  7,8-dihydroneopterin = 6-hydroxymethyl-7,8-dihydropterin + glycolaldehyde [RHEA:10540]
Step 4 of 4: 2-amino-4-hydroxy-6-hydroxymethyldihydropteridine diphosphokinase (EC 2.7.6.3). Genes: SAMN06295960_4854 (A0A1X7LZX3)
  6-hydroxymethyl-7,8-dihydropterin + ATP = (7,8-dihydropterin-6-yl)methyl diphosphate + AMP + H(+) [RHEA:11412]

Sub-pathway: 7,8-dihydrofolate from 2-amino-4-hydroxy-6-hydroxymethyl-7,8-dihydropteridine diphosphate and 4-aminobenzoate
Step 1 of 2: dihydropteroate synthase (EC 2.5.1.15). Genes: SAMN06295960_4852 (A0A1X7LYZ8)
  (7,8-dihydropterin-6-yl)methyl diphosphate + 4-aminobenzoate = 7,8-dihydropteroate + diphosphate [RHEA:19949]

Sub-pathway: 5,6,7,8-tetrahydrofolate from 7,8-dihydrofolate
Step 1 of 1: dihydrofolate reductase (EC 1.5.1.3). Genes: SAMN06295960_1369 (A0A1X7JAD1)
  (6S)-5,6,7,8-tetrahydrofolate + NADP(+) = 7,8-dihydrofolate + NADPH + H(+) [RHEA:15009]
